# Nicotinate and nicotinamide metabolism - Nonlabens ulvanivorans
KEGG pathway nul00760
Organism: Nonlabens ulvanivorans (Prokaryotes > Bacteria > Bacteroidota > Nonlabens)
Genes are placed on KEGG's reference pathway by orthology. The organism may not use every step.
Only part of this genome's gene assignments is listed here.
Class: Metabolism > Metabolism of cofactors and vitamins

[NAD biosynthesis, aspartate => quinolinate => NAD (module M00115, partly present)]
1. L-Aspartate => Iminoaspartate. Reaction R00481 or R07410 or R07407.
2. Iminoaspartate => Quinolinate. Reaction R04292.
3. Quinolinate => Nicotinate D-ribonucleotide. Nicotinate D-ribonucleotide + Diphosphate + CO2 <=> Quinolinate + 5-Phospho-alpha-D-ribose 1-diphosphate (R03348, EC 2.4.2.19). Catalysed by nicotinate-nucleotide pyrophosphorylase (carboxylating): nadC (R1T42_05050).
4. Nicotinate D-ribonucleotide <=> Deamino-NAD+. ATP + Nicotinate D-ribonucleotide <=> Diphosphate + Deamino-NAD+ (R03005, EC 2.7.7.18). Catalysed by nicotinate-nucleotide adenylyltransferase: nadD (R1T42_12890).
5. Deamino-NAD+ => NAD+. ATP + Deamino-NAD+ + Ammonia <=> AMP + Diphosphate + NAD+ (R00189, EC 6.3.1.5). Catalysed by NAD+ synthase: nadE (R1T42_09100).

[Further reactions]
* Succinate semialdehyde => Succinate. Succinate semialdehyde + NAD+ + H2O <=> Succinate + NADH + H+ (R00713, EC 1.2.1.16). Catalysed by succinate-semialdehyde dehydrogenase / glutarate-semialdehyde dehydrogenase: R1T42_02875, R1T42_03195.
* Succinate semialdehyde => Succinate. Succinate semialdehyde + NADP+ + H2O <=> Succinate + NADPH + H+ (R00714, EC 1.2.1.16, 1.2.1.79). Catalysed by succinate-semialdehyde dehydrogenase / glutarate-semialdehyde dehydrogenase: R1T42_02875, R1T42_03195.
* Nicotinate D-ribonucleotide => Nicotinate D-ribonucleoside. Nicotinate D-ribonucleotide + H2O <=> Nicotinate D-ribonucleoside + Orthophosphate (R03346, EC 3.1.3.5). Catalysed by 5'-nucleotidase: R1T42_06760; 5'/3'-nucleotidase: surE (R1T42_14030).
* Nicotinate D-ribonucleoside <=> Nicotinate. Nicotinate D-ribonucleoside + Orthophosphate <=> Nicotinate + alpha-D-Ribose 1-phosphate + H+ (R02295, EC 2.4.2.1). Catalysed by purine-nucleoside phosphorylase: R1T42_09850; purine-nucleoside phosphorylase: deoD (R1T42_07465).
* Nicotinamide D-ribonucleotide <=> NAD+. ATP + Nicotinamide D-ribonucleotide <=> Diphosphate + NAD+ (R00137, EC 2.7.7.18). Catalysed by nicotinate-nucleotide adenylyltransferase: nadD.
* NAD+ => NADP+. ATP + NAD+ <=> ADP + NADP+ (R00104, EC 2.7.1.23). Catalysed by NAD+ kinase: R1T42_10800.
* NAD+ => Nicotinamide. NAD+ + Histone N6-acetyl-L-lysine + H2O <=> Nicotinamide + Histone-L-lysine + O-Acetyl-ADP-ribose + H+ (R10633, EC 2.3.1.286). Catalysed by NAD-dependent protein deacetylase/lipoamidase: R1T42_06545.
* NAD+ => Nicotinamide. NAD+ + Protein N6-acetyl-L-lysine + H2O <=> Nicotinamide + Protein lysine + O-Acetyl-ADP-ribose + H+ (R10634, EC 2.3.1.286). Catalysed by NAD-dependent protein deacetylase/lipoamidase: R1T42_06545.
* Nicotinamide D-ribonucleotide => Nicotinamide-beta-riboside. Nicotinamide D-ribonucleotide + H2O <=> Nicotinamide-beta-riboside + Orthophosphate (R02323, EC 3.1.3.5). Catalysed by 5'-nucleotidase: R1T42_06760; 5'/3'-nucleotidase: surE.
* Nicotinamide-beta-riboside <=> Nicotinamide. Nicotinamide-beta-riboside + Orthophosphate <=> Nicotinamide + alpha-D-Ribose 1-phosphate (R02294, EC 2.4.2.1). Catalysed by purine-nucleoside phosphorylase: R1T42_09850; purine-nucleoside phosphorylase: deoD.
